Target: Rsf1
Organism: Mus musculus (translated from human by orthology)
Evidence: text mining, prediction, high-throughput screens or automatic expansion of pathway diagrams; not curated as such by hand
Identifier: E9PWW9

Text-mined or predicted regulation:
- Egf (Pro-epidermal growth factor) acts on Rsf1 [BEL-Large-Corpus; PMID 17081983]
- Rps6ka3 (Ribosomal protein S6 kinase alpha-3) acts on Rsf1 [NetworKIN; PMID 17570479]
- Transcription factors without a cited paper, each regulates transcription of Rsf1: Ctcf [ARACNe-GTEx, PAZAR, DoRothEA confidence D]; E2f1, E2f4, Egr1, Esr1, Ets1, Fos, Foxa1, Gata3, Hnf4a, Prdm14, Sox2, Spi1, Tfap2c, Znf263 [PAZAR, DoRothEA confidence D]; Nfyb, Srf [ReMap, DoRothEA confidence D]
- Phosphorylation at Ser608 by Egf [BEL-Large-Corpus; PMID 17081983]
- Phosphorylation at Ser1375 by Plk1 [RLIMS-P; PMID 26259146]